MapMan bin: Nutrient uptake > metal homeostasis > iron > chelation-based strategy uptake
Species: Daucus carota
Database: MapMan bin assignment (PLAZA 5.0)
Identifier: 25.4.2.2
Parent bin: Nutrient uptake > metal homeostasis > iron
Child terms with annotated genes: Nutrient uptake > metal homeostasis > iron > chelation-based strategy uptake > phytosiderophore biosynthesis (2); Nutrient uptake > metal homeostasis > iron > chelation-based strategy uptake > ferric cation-chelator transporter (YSL) (12); Nutrient uptake > metal homeostasis > iron > chelation-based strategy uptake > iron-mobilizing coumarin biosynthesis (8)

Nutrient uptake > metal homeostasis > iron > chelation-based strategy uptake > phytosiderophore biosynthesis (2):
- DCAR_020117
- DCAR_029351

Nutrient uptake > metal homeostasis > iron > chelation-based strategy uptake > ferric cation-chelator transporter (YSL) (12):
DCAR_000954, DCAR_002568, DCAR_002569, DCAR_003384, DCAR_006542, DCAR_008963, DCAR_014496, DCAR_020351, DCAR_023444, DCAR_023451, DCAR_026907, DCAR_030390

Nutrient uptake > metal homeostasis > iron > chelation-based strategy uptake > iron-mobilizing coumarin biosynthesis (8):
DCAR_027839, DCAR_021806, DCAR_021807, DCAR_021808, DCAR_013744, DCAR_013733, DCAR_027846, DCAR_027837
